EMBL GEMs Sphingobium faniae CGMCC 1 7749: Lysine metabolism
Organism: Sphingobium faniae CGMCC 1 7749
15 reactions and 7 genes.
The model file names no subsystems; reactions are grouped by the subsystem or pathway that their identifiers have in BiGG, VMH, KEGG or MetaCyc, so a group may be only a fragment of its pathway.

1. Lysine oxygenase, EC 1.13.12.2
   L-Lysine + O2 => CO2 + H+ + H2O + 5-Aminopentanamide  (cytosol)

2. APENTAMAH, EC 3.5.1.30
   H2O + 5-Aminopentanamide => 5-Aminopentanoate + Ammonia  (cytosol)
   Genes: WP_092954704.1

3. 5-aminopentanoate:2-oxoglutarate aminotransferase, EC 2.6.1.48
   2-Oxoglutarate + 5-Aminopentanoate <=> L-Glutamate + 5-Oxopentanoate  (cytosol)

4. 2 aminoadipate transaminase, EC 2.6.1.39
   L-Glutamate + 2 Oxoadipate <=> 2-Oxoglutarate + L 2 Aminoadipate  (cytosol)

5. Glutarate-semialdehyde:NAD+ oxidoreductase, EC 1.2.1.20
   H2O + NAD+ + 5-Oxopentanoate => 2 H+ + NADH + Glutarate  (cytosol)
   Genes: WP_092955427.1 or WP_092958654.1

6. Glutaryl-CoA synthetase, EC 6.2.1.6
   ATP + CoA + Glutarate => ADP + Phosphate + Glutaryl-CoA  (cytosol)
   Genes: WP_092951022.1

7. Lysine racemase, EC 5.1.1.9
   L-Lysine <=> D-Lysine  (cytosol)

8. D Lysinepyruvate aminotransferase
   Pyruvate + D-Lysine <=> D-Alanine + 6-Amino-2-oxohexanoate  (cytosol)

9. PPD2CSPp spontaneous cyclization reaction
   6-Amino-2-oxohexanoate <=> H2O + Delta1-Piperideine-2-carboxylate  (cytosol)

10. L PipecolateNADP 2 oxidoreductase, EC 1.5.1.21
   H+ + NADPH + Delta1-Piperideine-2-carboxylate => NADP+ + L-Pipecolate  (cytosol)

11. L Pipecolateoxygen 1 6 oxidoreductase, EC 1.5.3.7
   O2 + L-Pipecolate => H+ + Hydrogen peroxide + 2,3,4,5-Tetrahydropyridine-2-carboxylate  (cytosol)
   Genes: WP_092959579.1

12. AAPSAS, EC 1.2.1.31, 1.4.1.18
   H+ + H2O + 2,3,4,5-Tetrahydropyridine-2-carboxylate <=> L 2 Aminoadipate 6 semialdehyde  (cytosol)

13. L-aminoadipate-semialdehyde dehydrogenase (NADH), EC 1.2.1.31
   H2O + NAD+ + L 2 Aminoadipate 6 semialdehyde => 2 H+ + NADH + L 2 Aminoadipate  (cytosol)

14. 2 Oxoadipatelipoamde 2 oxidoreductase decarboxylating and acceptor succinylating, EC 1.2.4.2
   H+ + 2 Oxoadipate + Lipoamide => CO2 + S-Glutaryldihydrolipoamide  (cytosol)
   Genes: WP_092951020.1

15. Glutaryl CoAdihydrolipoamide S succinyltransferase, EC 2.3.1.61
   CoA + S-Glutaryldihydrolipoamide => Dihydrolipoamide + Glutaryl-CoA  (cytosol)
   Genes: WP_092951612.1